FAD biosynthesis in Massiliimicrobium timonense

Class: Cofactor biosynthesis. Proteins placed by automatic annotation (unreviewed entries).

Sub-pathway: FAD from FMN
Step 1 of 1: FAD synthase (EC 2.7.7.2); riboflavin kinase (EC 2.7.1.26). Genes: B5E75_05940 (A0A1Y4SXN5)
  FMN + ATP + H(+) = FAD + diphosphate [RHEA:17237]
  riboflavin + ATP = FMN + ADP + H(+) [RHEA:14357]
